Organism: Haloglomus halophilum ZY41, genome GCF_024298885.1 (Euryarchaeota); 15 of 21 orthologous groups of one pathway present.

- RpsB, Ribosomal protein S2 (COG0052): NL114_RS19290 (WP_254822544.1, 262 aa)
- RpsC, Ribosomal protein S3 (COG0092): NL114_RS03115 (WP_254823343.1, 332 aa)
- RpsD, Ribosomal protein S4 or related protein (COG0522): NL114_RS19340 (WP_254822552.1, 174 aa)
- RpsE, Ribosomal protein S5 (COG0098): NL114_RS03045 (WP_254823330.1, 215 aa)
- RpsG, Ribosomal protein S7 (COG0049): NL114_RS11910 (WP_254821140.1, 203 aa)
- RpsH, Ribosomal protein S8 (COG0096): NL114_RS03070 (WP_254823334.1, 130 aa)
- RpsI, Ribosomal protein S9 (COG0103): NL114_RS19310 (WP_254822547.1, 132 aa)
- RpsJ, Ribosomal protein S10 (COG0051): NL114_RS11615 (WP_254821084.1, 102 aa), NL114_RS18885 (WP_254822466.1, 107 aa)
- RpsK, Ribosomal protein S11 (COG0100): NL114_RS19335 (WP_254822551.1, 132 aa)
- RpsL, Ribosomal protein S12 (COG0048): NL114_RS11915 (WP_178289723.1, 142 aa)
- RpsM, Ribosomal protein S13 (COG0099): NL114_RS19345 (WP_254822553.1, 177 aa)
- RpsN, Ribosomal protein S14 (COG0199): NL114_RS03075 (WP_254823335.1, 63 aa)
- RpsO, Ribosomal protein S15P/S13E (COG0184): NL114_RS05035 (WP_254823704.1, 154 aa)
- RpsQ, Ribosomal protein S17 (COG0186): NL114_RS03100 (WP_254823340.1, 108 aa)
- RpsS, Ribosomal protein S19 (COG0185): NL114_RS03125 (WP_254823345.1, 142 aa)
Not found in this genome: RpsA (COG0539), RpsF (COG0360), RpsP (COG0228), RpsR (COG0238), RpsT (COG0268), RpsU (COG0828)

Pathway or system: Ribosome 30S subunit.
